A KEGG organism pathway
Organism: Bifidobacterium dentium Bd1 (Prokaryotes > Bacteria > Actinomycetota > Bifidobacterium)
Derived from the reference map by orthology, which does not show that the pathway is active here.

Genes
* BDP_1047: Long-chain-fatty acid CoA ligase [K01897; EC 6.2.1.3]
* fadH3 (BDP_1204): fadD3 Long-chain-fatty-acid--CoA ligase [K01897; EC 6.2.1.3]
* fadD1 (BDP_1209): fadD1 Long-chain-fatty-acid--CoA ligase [K01897; EC 6.2.1.3]
* fadD (BDP_1917): long-chain-fatty-acid--CoA ligase [K01897; EC 6.2.1.3]
* BDP_1810: Phosphohydrolase (MutT/nudix family protein) [K03426; EC 3.6.1.22]
* icdA (BDP_1207): icdA Isocitrate dehydrogenase [NADP] [K00031; EC 1.1.1.42]

The pathway described above: Peroxisome - Bifidobacterium dentium Bd1
KEGG pathway bde04146
Class: Cellular Processes > Transport and catabolism
